# Ferroptosis - Eurypyga helias (sunbittern)
KEGG pathway ehs04216
Organism: Eurypyga helias (sunbittern) (Eukaryotes > Animals > Birds > other Neoaves)
Genes are placed on KEGG's reference pathway by orthology. The organism may not use every step.
Class: Cellular Processes > Cell growth and death

Interactions and regulation (reference wiring, genes placed by orthology):
  Erastin inhibits SLC7A11.
  Sorafenib (USAN/INN) inhibits SLC7A11.
  L-Glutamate inhibits SLC7A11.
  Sulfasalazine (USP/INN) inhibits SLC7A11.
  RSL3 inhibits GPX4.
  Fe3+ binds 104515125 [TF].
  104515125 [TF] binds TFRC.
  TFRC binds 104515125 [TF].
  VDAC2/VDAC3 indirectly activates Hydroxyl radical/Hydrogen peroxide.
  CYBB indirectly activates Hydroxyl radical/Hydrogen peroxide.
  Fe3+ binds FTH1.
  NCOA4 binds FTH1.

Genes:
  SLC7A11 (104510033): cystine/glutamate transporter [K13869]
  GCLC (104511091): glutamate--cysteine ligase catalytic subunit [K11204; EC 6.3.2.2]
  GCLM (104504338): glutamate--cysteine ligase regulatory subunit [K11205]
  GSS (104508508): glutathione synthetase [K21456; EC 6.3.2.3]
  GPX4 (104514689): LOW QUALITY PROTEIN: phospholipid hydroperoxide glutathione peroxidase, mitochondrial [K05361; EC 1.11.1.12]
  ACSL5 (104507023): long-chain-fatty-acid--CoA ligase 5 isoform X1 [K01897; EC 6.2.1.3]
  ACSL3 (104512030): long-chain-fatty-acid--CoA ligase 3 [K01897; EC 6.2.1.3]
  ACSL6 (104512687): long-chain-fatty-acid--CoA ligase 6 isoform X1 [K01897; EC 6.2.1.3]
  104513907: long-chain-fatty-acid--CoA ligase 4-like [K01897; EC 6.2.1.3]
  ACSL1 (104515148): long-chain-fatty-acid--CoA ligase 1 isoform X1 [K01897; EC 6.2.1.3]
  LPCAT3 (104515161): lysophospholipid acyltransferase 5 [K13515; EC 2.3.1.23, 2.3.1.-]
  SAT1 (104516491): diamine acetyltransferase 1 [K00657; EC 2.3.1.57]
  104515125: ovotransferrin-like [K14736]
  TFRC (104503499): transferrin receptor protein 1 [K06503]
  STEAP3 (104513390): metalloreductase STEAP3 [K10142; EC 1.16.1.-]
  SLC39A8 (104512959): zinc transporter ZIP8 [K14714]
  SLC39A14 (104515051): zinc transporter ZIP14 [K14720]
  SLC40A1 (104503517): solute carrier family 40 member 1 [K14685]
  FTH1 (104507363): ferritin heavy chain [K00522; EC 1.16.3.1]
  104505256: microtubule-associated proteins 1A/1B light chain 3A [K10435]
  104513385: microtubule-associated proteins 1A/1B light chain 3B [K10435]
  104516522: microtubule-associated proteins 1A/1B light chain 3C-like [K10435]
  MAP1LC3C (104517365): microtubule-associated proteins 1A/1B light chain 3C [K10435]
  104508123: autophagy protein 5 [K08339]
  ATG7 (104503591): ubiquitin-like modifier-activating enzyme ATG7 [K08337]
  NCOA4 (104509293): nuclear receptor coactivator 4 [K09289]
  PRNP (104516205): major prion protein homolog [K05634]
  HMOX1 (104516206): heme oxygenase 1 isoform X1 [K00510; EC 1.14.14.18]
  VDAC2 (104517397): voltage-dependent anion-selective channel protein 2 isoform X1 [K15040]
  VDAC3 (104514409): voltage-dependent anion-selective channel protein 3 isoform X1 [K15041]
  CYBB (104506421): cytochrome b-245 heavy chain [K21421; EC 1.-.-.-]
